# Kcnab1
Organism: Rattus norvegicus (translated from human by orthology)
Identifier: P63144
Protein name: Voltage-gated potassium channel subunit beta-1

Regulation collected from pathway and interaction resources:
A0A0G2JSI8 regulates transcription of Kcnab1 [HTRIdb; PMID 20610535]
E2f4 regulates transcription of Kcnab1 [HTRIdb; PMID 17531812]
Foxp3 regulates transcription of Kcnab1 [HTRIdb; PMID 20554955]
Binding partners, no direction known: App [HINT, InnateDB; PMID 21244100, 21832049]